Fatty acid biosynthesis - Procambarus clarkii (red swamp crayfish)
KEGG pathway pcla00061
Organism: Procambarus clarkii (red swamp crayfish) (Eukaryotes > Animals > other Arthropods > Crustaceans)
Genes are placed on KEGG's reference pathway by orthology. The organism may not use every step.
Class: Metabolism > Lipid metabolism

Fatty acid biosynthesis, elongation (module M00083, complete in this genome):
1) Acetyl-[acyl-carrier protein] + Malonyl-[acyl-carrier protein] => Acetoacetyl-[acp]. Acetyl-[acyl-carrier protein] + Malonyl-[acyl-carrier protein] <=> Acetoacetyl-[acp] + CO2 + Acyl-carrier protein (R04355, EC 2.3.1.179, 2.3.1.85). Catalysed by fatty acid synthase, animal type: 123773166; 3-oxoacyl-[acyl-carrier-protein] synthase II: 123770506.
2) Acetoacetyl-[acp] <=> (3R)-3-Hydroxybutanoyl-[acyl-carrier protein]. (3R)-3-Hydroxybutanoyl-[acyl-carrier protein] + NADP+ <=> Acetoacetyl-[acp] + NADPH + H+ (R04533, EC 2.3.1.85). Catalysed by fatty acid synthase, animal type: 123773166.
3) (3R)-3-Hydroxybutanoyl-[acyl-carrier protein] <=> But-2-enoyl-[acyl-carrier protein]. (3R)-3-Hydroxybutanoyl-[acyl-carrier protein] <=> But-2-enoyl-[acyl-carrier protein] + H2O (R04428, EC 2.3.1.85). Catalysed by fatty acid synthase, animal type: 123773166.
4) But-2-enoyl-[acyl-carrier protein] <=> Butyryl-[acp]. Butyryl-[acp] + NADP+ <=> But-2-enoyl-[acyl-carrier protein] + NADPH + H+ (R04430, EC 2.3.1.85, 1.3.1.-). Catalysed by fatty acid synthase, animal type: 123773166; mitochondrial enoyl-[acyl-carrier protein] reductase / trans-2-enoyl-CoA reductase: 123775137.
5) Butyryl-[acp] + Malonyl-[acyl-carrier protein] => 3-Oxohexanoyl-[acp]. Butyryl-[acp] + Malonyl-[acyl-carrier protein] <=> 3-Oxohexanoyl-[acp] + CO2 + Acyl-carrier protein (R04952, EC 2.3.1.179, 2.3.1.85). Catalysed by fatty acid synthase, animal type: 123773166; 3-oxoacyl-[acyl-carrier-protein] synthase II: 123770506.
6) 3-Oxohexanoyl-[acp] <=> (3R)-3-Hydroxyhexanoyl-[acyl-carrier protein]. (3R)-3-Hydroxyhexanoyl-[acyl-carrier protein] + NADP+ <=> 3-Oxohexanoyl-[acp] + NADPH + H+ (R04953, EC 2.3.1.85). Catalysed by fatty acid synthase, animal type: 123773166.
7) (3R)-3-Hydroxyhexanoyl-[acyl-carrier protein] <=> trans-Hex-2-enoyl-[acp]. (3R)-3-Hydroxyhexanoyl-[acyl-carrier protein] <=> trans-Hex-2-enoyl-[acp] + H2O (R04954, EC 2.3.1.85). Catalysed by fatty acid synthase, animal type: 123773166.
8) trans-Hex-2-enoyl-[acp] <=> Hexanoyl-[acp]. Hexanoyl-[acp] + NADP+ <=> trans-Hex-2-enoyl-[acp] + NADPH + H+ (R04956, EC 2.3.1.85, 1.3.1.-). Catalysed by fatty acid synthase, animal type: 123773166; mitochondrial enoyl-[acyl-carrier protein] reductase / trans-2-enoyl-CoA reductase: 123775137.
9) Hexanoyl-[acp] + Malonyl-[acyl-carrier protein] => 3-Oxooctanoyl-[acp]. Hexanoyl-[acp] + Malonyl-[acyl-carrier protein] <=> 3-Oxooctanoyl-[acp] + CO2 + Acyl-carrier protein (R04957, EC 2.3.1.179, 2.3.1.85). Catalysed by fatty acid synthase, animal type: 123773166; 3-oxoacyl-[acyl-carrier-protein] synthase II: 123770506.
10) 3-Oxooctanoyl-[acp] <=> (3R)-3-Hydroxyoctanoyl-[acyl-carrier protein]. (3R)-3-Hydroxyoctanoyl-[acyl-carrier protein] + NADP+ <=> 3-Oxooctanoyl-[acp] + NADPH + H+ (R04536, EC 2.3.1.85). Catalysed by fatty acid synthase, animal type: 123773166.
11) (3R)-3-Hydroxyoctanoyl-[acyl-carrier protein] <=> trans-Oct-2-enoyl-[acp]. (3R)-3-Hydroxyoctanoyl-[acyl-carrier protein] <=> trans-Oct-2-enoyl-[acp] + H2O (R04537, EC 2.3.1.85). Catalysed by fatty acid synthase, animal type: 123773166.
12) trans-Oct-2-enoyl-[acp] <=> Octanoyl-[acp]. Octanoyl-[acp] + NADP+ <=> trans-Oct-2-enoyl-[acp] + NADPH + H+ (R04959, EC 2.3.1.85, 1.3.1.-). Catalysed by fatty acid synthase, animal type: 123773166; mitochondrial enoyl-[acyl-carrier protein] reductase / trans-2-enoyl-CoA reductase: 123775137.
13) Octanoyl-[acp] + Malonyl-[acyl-carrier protein] => 3-Oxodecanoyl-[acp]. Octanoyl-[acp] + Malonyl-[acyl-carrier protein] <=> 3-Oxodecanoyl-[acp] + CO2 + Acyl-carrier protein (R04960, EC 2.3.1.179, 2.3.1.85). Catalysed by fatty acid synthase, animal type: 123773166; 3-oxoacyl-[acyl-carrier-protein] synthase II: 123770506.
14) 3-Oxodecanoyl-[acp] <=> (3R)-3-Hydroxydecanoyl-[acyl-carrier protein]. (3R)-3-Hydroxydecanoyl-[acyl-carrier protein] + NADP+ <=> 3-Oxodecanoyl-[acp] + NADPH (R04534, EC 2.3.1.85). Catalysed by fatty acid synthase, animal type: 123773166.
15) (3R)-3-Hydroxydecanoyl-[acyl-carrier protein] <=> trans-Dec-2-enoyl-[acp]. (3R)-3-Hydroxydecanoyl-[acyl-carrier protein] <=> trans-Dec-2-enoyl-[acp] + H2O (R04535, EC 2.3.1.85). Catalysed by fatty acid synthase, animal type: 123773166.
16) trans-Dec-2-enoyl-[acp] <=> Decanoyl-[acp]. Decanoyl-[acp] + NADP+ <=> trans-Dec-2-enoyl-[acp] + NADPH + H+ (R04962, EC 2.3.1.85, 1.3.1.-). Catalysed by fatty acid synthase, animal type: 123773166; mitochondrial enoyl-[acyl-carrier protein] reductase / trans-2-enoyl-CoA reductase: 123775137.
17) Decanoyl-[acp] + Malonyl-[acyl-carrier protein] => 3-Oxododecanoyl-[acp]. Decanoyl-[acp] + Malonyl-[acyl-carrier protein] <=> 3-Oxododecanoyl-[acp] + CO2 + Acyl-carrier protein (R04963, EC 2.3.1.179, 2.3.1.85). Catalysed by fatty acid synthase, animal type: 123773166; 3-oxoacyl-[acyl-carrier-protein] synthase II: 123770506.
18) 3-Oxododecanoyl-[acp] <=> (3R)-3-Hydroxydodecanoyl-[acyl-carrier protein]. (3R)-3-Hydroxydodecanoyl-[acyl-carrier protein] + NADP+ <=> 3-Oxododecanoyl-[acp] + NADPH + H+ (R04964, EC 2.3.1.85). Catalysed by fatty acid synthase, animal type: 123773166.
19) (3R)-3-Hydroxydodecanoyl-[acyl-carrier protein] <=> trans-Dodec-2-enoyl-[acp]. (3R)-3-Hydroxydodecanoyl-[acyl-carrier protein] <=> trans-Dodec-2-enoyl-[acp] + H2O (R04965, EC 2.3.1.85). Catalysed by fatty acid synthase, animal type: 123773166.
20) trans-Dodec-2-enoyl-[acp] <=> Dodecanoyl-[acyl-carrier protein]. Dodecanoyl-[acyl-carrier protein] + NADP+ <=> trans-Dodec-2-enoyl-[acp] + NADPH + H+ (R04725, EC 2.3.1.85, 1.3.1.-). Catalysed by fatty acid synthase, animal type: 123773166; mitochondrial enoyl-[acyl-carrier protein] reductase / trans-2-enoyl-CoA reductase: 123775137.
21) Dodecanoyl-[acyl-carrier protein] + Malonyl-[acyl-carrier protein] => 3-Oxotetradecanoyl-[acp]. Dodecanoyl-[acyl-carrier protein] + Malonyl-[acyl-carrier protein] <=> 3-Oxotetradecanoyl-[acp] + CO2 + Acyl-carrier protein (R04726, EC 2.3.1.179, 2.3.1.85). Catalysed by fatty acid synthase, animal type: 123773166; 3-oxoacyl-[acyl-carrier-protein] synthase II: 123770506.
22) 3-Oxotetradecanoyl-[acp] <=> (3R)-3-Hydroxytetradecanoyl-[acyl-carrier protein]. (3R)-3-Hydroxytetradecanoyl-[acyl-carrier protein] + NADP+ <=> 3-Oxotetradecanoyl-[acp] + NADPH + H+ (R04566, EC 2.3.1.85). Catalysed by fatty acid synthase, animal type: 123773166.
23) (3R)-3-Hydroxytetradecanoyl-[acyl-carrier protein] <=> trans-Tetradec-2-enoyl-[acp]. (3R)-3-Hydroxytetradecanoyl-[acyl-carrier protein] <=> trans-Tetradec-2-enoyl-[acp] + H2O (R04568, EC 2.3.1.85). Catalysed by fatty acid synthase, animal type: 123773166.
24) trans-Tetradec-2-enoyl-[acp] <=> Tetradecanoyl-[acp]. Tetradecanoyl-[acp] + NADP+ <=> trans-Tetradec-2-enoyl-[acp] + NADPH + H+ (R04967, EC 2.3.1.85, 1.3.1.-). Catalysed by fatty acid synthase, animal type: 123773166; mitochondrial enoyl-[acyl-carrier protein] reductase / trans-2-enoyl-CoA reductase: 123775137.
25) Tetradecanoyl-[acp] + Malonyl-[acyl-carrier protein] => 3-Oxohexadecanoyl-[acp]. Tetradecanoyl-[acp] + Malonyl-[acyl-carrier protein] <=> 3-Oxohexadecanoyl-[acp] + CO2 + Acyl-carrier protein (R04968, EC 2.3.1.179, 2.3.1.85). Catalysed by fatty acid synthase, animal type: 123773166; 3-oxoacyl-[acyl-carrier-protein] synthase II: 123770506.
26) 3-Oxohexadecanoyl-[acp] <=> (3R)-3-Hydroxypalmitoyl-[acyl-carrier protein]. (3R)-3-Hydroxypalmitoyl-[acyl-carrier protein] + NADP+ <=> 3-Oxohexadecanoyl-[acp] + NADPH + H+ (R04543, EC 2.3.1.85). Catalysed by fatty acid synthase, animal type: 123773166.
27) (3R)-3-Hydroxypalmitoyl-[acyl-carrier protein] <=> trans-Hexadec-2-enoyl-[acp]. (3R)-3-Hydroxypalmitoyl-[acyl-carrier protein] <=> trans-Hexadec-2-enoyl-[acp] + H2O (R04544, EC 2.3.1.85). Catalysed by fatty acid synthase, animal type: 123773166.
28) trans-Hexadec-2-enoyl-[acp] <=> Hexadecanoyl-[acp]. Hexadecanoyl-[acp] + NADP+ <=> trans-Hexadec-2-enoyl-[acp] + NADPH + H+ (R04970, EC 2.3.1.85, 1.3.1.-). Catalysed by fatty acid synthase, animal type: 123773166; mitochondrial enoyl-[acyl-carrier protein] reductase / trans-2-enoyl-CoA reductase: 123775137.

Fatty acid biosynthesis, initiation (module M00082, complete in this genome):
1) Acetyl-CoA <=> Malonyl-CoA. ATP + Acetyl-CoA + HCO3- <=> ADP + Orthophosphate + Malonyl-CoA (R00742, EC 6.4.1.2). Catalysed by acetyl-CoA carboxylase / biotin carboxylase 1: ACC (123755947).
2) Malonyl-CoA => Malonyl-[acyl-carrier protein]. Malonyl-CoA + Acyl-carrier protein <=> CoA + Malonyl-[acyl-carrier protein] (R01626, EC 2.3.1.39, 2.3.1.85). Catalysed by [acyl-carrier-protein] S-malonyltransferase: beg (123768650); fatty acid synthase, animal type: 123773166.
3) From the substrate of step 1: Acetyl-CoA => Acetyl-[acyl-carrier protein]. Acetyl-CoA + Acyl-carrier protein <=> CoA + Acetyl-[acyl-carrier protein] (R01624, EC 2.3.1.85). Catalysed by fatty acid synthase, animal type: 123773166.
4) Acetyl-[acyl-carrier protein] + Malonyl-[acyl-carrier protein] => Acetoacetyl-[acp]. Reaction R04355 (123773166, 123770506), as in step 1 of module M00083.

Further reactions:
  Hexadecanoic acid => Palmitoyl-CoA. ATP + Hexadecanoic acid + CoA <=> AMP + Palmitoyl-CoA + Diphosphate (R01280, EC 6.2.1.3). Catalysed by long-chain-fatty-acid---CoA ligase: 123746677, Acsl (123767749); long-chain-fatty-acid---CoA ligase: 123767158, bgm (123774176).
  Acyl-[acyl-carrier protein] + Malonyl-[acyl-carrier protein] => 3-Oxoacyl-[acyl-carrier protein]. Acyl-[acyl-carrier protein] + Malonyl-[acyl-carrier protein] <=> 3-Oxoacyl-[acyl-carrier protein] + CO2 + Acyl-carrier protein (R02768, EC 2.3.1.179). Catalysed by 3-oxoacyl-[acyl-carrier-protein] synthase II: 123770506.
  trans-2,3-Dehydroacyl-[acyl-carrier protein] <=> Acyl-[acyl-carrier protein]. Acyl-[acyl-carrier protein] + NADP+ <=> trans-2,3-Dehydroacyl-[acyl-carrier protein] + NADPH + H+ (R01404, EC 1.3.1.-). Catalysed by fatty acid synthase, animal type: 123773166; mitochondrial enoyl-[acyl-carrier protein] reductase / trans-2-enoyl-CoA reductase: 123775137.
  Hexadecanoyl-[acp] + Malonyl-[acyl-carrier protein] => 3-Oxostearoyl-[acp]. Hexadecanoyl-[acp] + Malonyl-[acyl-carrier protein] <=> 3-Oxostearoyl-[acp] + Acyl-carrier protein + CO2 (R07762, EC 2.3.1.179). Catalysed by 3-oxoacyl-[acyl-carrier-protein] synthase II: 123770506.
  Tetradecanoyl-[acp] => Tetradecanoic acid. Tetradecanoyl-[acp] + H2O <=> Acyl-carrier protein + Tetradecanoic acid (R08159, EC 3.1.2.14). Catalysed by fatty acid synthase, animal type: 123773166.
  Hexadecanoyl-[acp] => Hexadecanoic acid. Hexadecanoyl-[acp] + H2O <=> Acyl-carrier protein + Hexadecanoic acid (R01706, EC 2.3.1.85). Catalysed by fatty acid synthase, animal type: 123773166.
  Malonyl-CoA + Acetyl-CoA => Long-chain fatty acid. Acetyl-CoA + n Malonyl-CoA + 2n NADPH + 2n H+ <=> Long-chain fatty acid + n CO2 + 2n NADP+ + (n+1) CoA + n H2O (R05188, EC 2.3.1.85). Catalysed by fatty acid synthase, animal type: 123773166.
  Long-chain fatty acid => Long-chain acyl-CoA. ATP + Long-chain fatty acid + CoA <=> AMP + Diphosphate + Long-chain acyl-CoA (R00390, EC 6.2.1.3). Catalysed by long-chain-fatty-acid---CoA ligase: 123746677, Acsl; long-chain-fatty-acid---CoA ligase: 123767158, bgm.
  Malonate => Malonyl-CoA. ATP + Malonate + CoA <=> AMP + Diphosphate + Malonyl-CoA (R12300, EC 6.2.1.76, 6.2.1.-). Catalysed by malonyl-CoA/methylmalonyl-CoA synthetase: Acsf3 (123767340).

Other genes on the map:
  123767634: (3R)-3-hydroxyacyl-CoA dehydrogenase-like [K13370; EC 1.1.1.62, 1.1.1.239]
  123767635: (3R)-3-hydroxyacyl-CoA dehydrogenase [K13370; EC 1.1.1.62, 1.1.1.239]
  123767638: (3R)-3-hydroxyacyl-CoA dehydrogenase [K13370; EC 1.1.1.62, 1.1.1.239]
  123768387: estradiol 17-beta-dehydrogenase 8-like [K13370; EC 1.1.1.62, 1.1.1.239]

Modules complete in this genome:
  beta-Oxidation, acyl-CoA synthesis (M00086)
  Fatty acid biosynthesis, initiation (M00082)
  Fatty acid biosynthesis, elongation (M00083)
